RNA degradation - Neisseria dumasiana
KEGG pathway ndu03018
Organism: Neisseria dumasiana (Prokaryotes > Bacteria > Betaproteobacteria > Neisseria)
Derived from the reference map by orthology, which does not show that the pathway is active here.
Class: Genetic Information Processing > Folding, sorting and degradation

The correct processing, quality control and turnover of cellular RNA molecules are critical to many aspects in the expression of genetic information. In eukaryotes, two major pathways of mRNA decay exist and both pathways are initiated by poly(A) shortening of the mRNA. In the 5' to 3' pathway, this is followed by decapping which then permits the 5' to 3' exonucleolytic degradation of transcripts. In the 3' to 5' pathway, the exosome, a large multisubunit complex, plays a key role. The exosome exists in archaeal cells, too. In bacteria, endoribonuclease E, a key enzyme involved in RNA decay and processing, organizes a protein complex called degradosome. RNase E or R interacts with the phosphate-dependent exoribonuclease polynucleotide phosphorylase, DEAD-box helicases, and additional factors in the RNA-degrading complex.

[Genes]
LVJ88_10610: RNA pyrophosphohydrolase [K08311; EC 3.6.1.-]
LVJ88_02920: Rne/Rng family ribonuclease [K08300; EC 3.1.26.12]
eno (LVJ88_02280): phosphopyruvate hydratase [K01689; EC 4.2.1.11]
pnp (LVJ88_06355): polyribonucleotide nucleotidyltransferase [K00962; EC 2.7.7.8]
LVJ88_01320: DEAD/DEAH box helicase [K11927; EC 5.6.2.7]
rnr (LVJ88_05345): ribonuclease R [K12573; EC 3.1.13.1]
recQ (LVJ88_00485): DNA helicase RecQ [K03654; EC 5.6.2.4]
rho (LVJ88_02220): transcription termination factor Rho [K03628]
dnaK (LVJ88_10980): molecular chaperone DnaK [K04043]
groL (LVJ88_10595): chaperonin GroEL [K04077; EC 5.6.1.7]
hfq (LVJ88_04255): RNA chaperone Hfq [K03666]
ppk1 (LVJ88_03475): polyphosphate kinase 1 [K00937; EC 2.7.4.1]
ppk2 (LVJ88_01330): polyphosphate kinase 2 [K22468; EC 2.7.4.34]
LVJ88_05240: polynucleotide adenylyltransferase PcnB [K00970; EC 2.7.7.19]
